Organism: Sphingobium fluviale. Proteins placed by automatic annotation (unreviewed entries).

Sub-pathway: malonyl-CoA from acetyl-CoA
Step 1 of 1: biotin carboxylase (EC 6.3.4.14). Genes: accC (EQG66_03860, A0A4Q1KL74)
  N(6)-biotinyl-L-lysyl-[protein] + hydrogencarbonate + ATP = N(6)-carboxybiotinyl-L-lysyl-[protein] + ADP + phosphate + H(+) [RHEA:13501]
Step 1 of 1: acetyl-CoA carboxytransferase (EC 2.1.3.15). Genes: accD (EQG66_10170, A0A4Q1KG24), accA (EQG66_09580, A0A4Q1KH08)
  N(6)-carboxybiotinyl-L-lysyl-[protein] + acetyl-CoA = N(6)-biotinyl-L-lysyl-[protein] + malonyl-CoA [RHEA:54728]

Pathway: malonyl-CoA biosynthesis (lipid metabolism) in Sphingobium fluviale.
